A KEGG organism pathway
Organism: Sulfurimonas aquatica (Prokaryotes > Bacteria > Campylobacterota > Sulfurimonas)
Derived from the reference map by orthology, which does not show that the pathway is active here.
Only part of this genome's gene assignments is listed here.

## Genes
- GJV85_00755: type II/IV secretion system protein [K02454; EC 7.4.2.8]
- gspG (GJV85_00710): general secretion pathway protein G [K02456]
- secA (GJV85_06715): preprotein translocase subunit SecA [K03070; EC 7.4.2.8]
- secD (GJV85_03015): preprotein translocase subunit SecD [K03072]
- secE (GJV85_01660): preprotein translocase subunit SecE [K03073]
- secF (GJV85_03020): preprotein translocase subunit SecF [K03074]
- secG (GJV85_13060): preprotein translocase subunit SecG [K03075]
- secY (GJV85_01370): preprotein translocase subunit SecY [K03076]
- GJV85_10545: signal recognition particle protein [K03106; EC 3.6.5.4]
- ftsY (GJV85_08310): fused signal recognition particle receptor [K03110]
- tatA (GJV85_02440): sec-independent protein translocase protein TatA [K03116]
- tatB (GJV85_10395): sec-independent protein translocase protein TatB [K03117]
- tatC (GJV85_10400): sec-independent protein translocase protein TatC [K03118]
- yajC (GJV85_03010): preprotein translocase subunit YajC [K03210]
- yidC (GJV85_10240): YidC/Oxa1 family membrane protein insertase [K03217]
- GJV85_08015: TolC family protein [K12340]

Name of this pathway: Bacterial secretion system - Sulfurimonas aquatica
KEGG pathway saqt03070
Class: Environmental Information Processing > Membrane transport

Gram-negative bacteria secrete a wide range of proteins whose functions include biogenesis of organelles, such as pilli and flagella, nutrient acquisition, virulence, and efflux of drugs and other toxins. Six distinct secretion systems have been shown to mediate protein export through the inner and outer membranes of Gram-negative bacteria. These pathways are highly conserved throughout the Gram-negative bacterial species. In Gram-positive bacteria, secreted proteins are commonly translocated across the single membrane by the Sec pathway or the two-arginine (Tat) pathway.
